Mureine biosynthesis in Xanthomonas campestris pv. campestris ATCC 33913

Genome GCF_000007145.1 (Gammaproteobacteria); 10 of 11 orthologous groups present.

- MurA, UDP-N-acetylglucosamine enolpyruvyl transferase (COG0766; EC 2.5.1.7): XCC_RS14475 (WP_011037922.1, 424 aa)
  phosphoenolpyruvate + UDP-N-acetyl-alpha-D-glucosamine = UDP-N-acetyl-3-O-(1-carboxyvinyl)-alpha-D-glucosamine + phosphate
- MurB, UDP-N-acetylmuramate dehydrogenase (COG0812; 1.3.1.98): XCC_RS09305 (WP_011036960.1, 350 aa)
  UDP-N-acetyl-alpha-D-muramate + NADP(+) = UDP-N-acetyl-3-O-(1-carboxyvinyl)-alpha-D-glucosamine + NADPH + H(+)
- MurC, UDP-N-acetylmuramate-alanine ligase (COG0773; EC 6.3.2.8): XCC_RS03745 (WP_011035963.1, 477 aa), XCC_RS17055 (WP_011038392.1, 452 aa)
  UDP-N-acetyl-alpha-D-muramate + L-alanine + ATP = UDP-N-acetyl-alpha-D-muramoyl-L-alanine + ADP + phosphate + H(+)
- MurD, UDP-N-acetylmuramoylalanine-D-glutamate ligase (COG0771; EC 6.3.2.9): XCC_RS14190 (WP_011037868.1, 468 aa)
  UDP-N-acetyl-alpha-D-muramoyl-L-alanine + D-glutamate + ATP = UDP-N-acetyl-alpha-D-muramoyl-L-alanyl-D-glutamate + ADP + phosphate + H(+)
- MurE, UDP-N-acetylmuramyl tripeptide synthase (COG0769; EC 6.3.2.13): XCC_RS03720 (WP_029217147.1, 491 aa)
  UDP-N-acetyl-alpha-D-muramoyl-L-alanyl-D-glutamate + meso-2,6-diaminopimelate + ATP = UDP-N-acetyl-alpha-D-muramoyl-L-alanyl-gamma-D-glutamyl-meso-2,6-diaminopimelate + ADP + phosphate + H(+)
- MurF, UDP-N-acetylmuramyl pentapeptide synthase (COG0770; EC 6.3.2.10): XCC_RS03725 (WP_011035959.1, 494 aa)
  UDP-N-acetyl-alpha-D-muramoyl-L-alanyl-gamma-D-glutamyl-L-lysine + D-alanyl-D-alanine + ATP = UDP-N-acetyl-alpha-D-muramoyl-L-alanyl-gamma-D-glutamyl-L-lysyl-D-alanyl-D-alanine + ADP + phosphate + H(+)
- Rfe, UDP-N-acetylmuramyl pentapeptide phosphotransferase/UDP-N-acetylglucosamine-1-phosphate transferase (COG0472; EC 2.7.8.13): XCC_RS03730 (WP_011035960.1, 361 aa), XCC_RS11415 (WP_057672330.1, 338 aa)
  UDP-N-acetyl-alpha-D-muramoyl-L-alanyl-gamma-D-glutamyl-L-lysyl-D-alanyl-D-alanine + di-trans,octa-cis-undecaprenyl phosphate = Mur2Ac(oyl-L-Ala-gamma-D-Glu-L-Lys-D-Ala-D-Ala)-di-trans,octa-cis-undecaprenyl diphosphate + UMP
- MurG, UDP-N-acetylglucosamine:LPS N-acetylglucosamine transferase (COG0707; EC 2.4.1.227): XCC_RS03740 (WP_194734196.1, 405 aa)
  Mur2Ac(oyl-L-Ala-gamma-D-Glu-L-Lys-D-Ala-D-Ala)-di-trans,octa-cis-undecaprenyl diphosphate + UDP-N-acetyl-alpha-D-glucosamine = beta-D-GlcNAc-(1->4)-Mur2Ac(oyl-L-Ala-gamma-D-Glu-L-Lys-D-Ala-D-Ala)-di-trans,octa-cis-undecaprenyl diphosphate + UDP + H(+)
- DdlA, D-alanine-D-alanine ligase (COG1181; EC 6.3.2.4): XCC_RS01170 (WP_011035477.1, 368 aa), XCC_RS03750 (WP_011035964.1, 318 aa)
  2 D-alanine + ATP = D-alanyl-D-alanine + ADP + phosphate + H(+)
- Alr, Alanine racemase (COG0787; EC 5.1.1.1): XCC_RS18895 (WP_011038730.1, 360 aa)
  L-alanine = D-alanine
Not found in this genome: MurI (COG0796)
